5-phospho-alpha-D-ribose 1-diphosphate biosynthesis in Hathewaya proteolytica DSM 3090

Class: Metabolic intermediate biosynthesis. Proteins placed by automatic annotation (unreviewed entries).

Sub-pathway: 5-phospho-alpha-D-ribose 1-diphosphate from D-ribose 5-phosphate (route I)
Step 1 of 1: ribose-phosphate diphosphokinase (EC 2.7.6.1). Genes: prs (SAMN02745248_00971, A0A1M6MAN3)
  D-ribose 5-phosphate + ATP = 5-phospho-alpha-D-ribose 1-diphosphate + AMP + H(+) [RHEA:15609]

Not placed at a step:
Member: phosphopentomutase (EC 5.4.2.7). Genes: deoB (SAMN02745248_01556, A0A1M6NYE3)
  2-deoxy-alpha-D-ribose 1-phosphate = 2-deoxy-D-ribose 5-phosphate [RHEA:27658]
  alpha-D-ribose 1-phosphate = D-ribose 5-phosphate [RHEA:18793]
